A KEGG organism pathway
Organism: Flavobacterium branchiophilum (Prokaryotes > Bacteria > Bacteroidota > Flavobacterium)
Derived from the reference map by orthology, which does not show that the pathway is active here.
Only part of this genome's gene assignments is listed here.

Reactions:
di-trans,poly-cis-Undecaprenyl diphosphate => di-trans,poly-cis-Undecaprenyl phosphate. di-trans,poly-cis-Undecaprenyl diphosphate + H2O <=> di-trans,poly-cis-Undecaprenyl phosphate + Orthophosphate (R05627, EC 3.6.1.27). Catalysed by undecaprenyl-diphosphatase: uppP (FBFL15_2728); undecaprenyl-diphosphatase: FBFL15_0935.

The pathway described above: Teichoic acid biosynthesis - Flavobacterium branchiophilum
KEGG pathway fbr00552
Class: Metabolism > Glycan biosynthesis and metabolism
